Pag.B04G000152.1.v3.1
Organism: Populus alba x Populus glandulosa

Receptors in cell-cell communication lists:
- Pag.A08G001118.2.v3.1: listed by PlantPhoneDB; from orthologs
- Pag.B08G001063.2.v3.1: listed by PlantPhoneDB; from orthologs